Pathway: Viral life cycle - HIV-1 - Paraburkholderia caffeinilytica
KEGG pathway pcaf03250
Organism: Paraburkholderia caffeinilytica (Prokaryotes > Bacteria > Betaproteobacteria > Paraburkholderia)
Projected from a reference pathway through KEGG orthologs, so not all of it need apply to this organism.
Class: Genetic Information Processing > Information processing in viruses

Genes
- DSC91_003864: peptidylprolyl isomerase [K03767; EC 5.2.1.8]
